EMBL GEMs Celeribacter baekdonensis DSM 27375: Inorganic Ion Transport and Metabolism
Organism: Celeribacter baekdonensis DSM 27375
46 reactions and 33 genes.
The model file names no subsystems; reactions are grouped by the subsystem or pathway that their identifiers have in BiGG, VMH, KEGG or MetaCyc, so a group may be only a fragment of its pathway.

reaction | equation | compartment | EC | gene rule | PMID
ASR: Arsenate reductase | Arsenate + 2 Reduced glutathione -> Arsenite + Oxidized glutathione + H2O | cytosol | 1.20.4.1 | arsC | -
CAt6pp: Calcium / sodium antiporter (1:1) | Calcium [cytosol] + Sodium [periplasm] <-> Sodium [cytosol] + Calcium [periplasm] | several | - | BLT54_RS10890 | -
CLt3_2pp: Chloride transport out via proton antiport (2:1) (periplasm) | H+ [cytosol] + 2 Chloride [periplasm] -> 2 Chloride [cytosol] + H+ [periplasm] | several | - | BLT54_RS06020 | -
CU1Opp: Cuprous Oxidase (Cu+1) | 4 Cu+ + 4 H+ + O2 -> 4 Cu2+ + 2 H2O | periplasm | 1.16.3 | BLT54_RS17045 or BLT54_RS16920 | -
CU2tpp: Copper transport in via permease (no H+) | Cu2+ [periplasm] -> Cu2+ [cytosol] | several | - | BLT54_RS17140 | -
CU2abcpp: Copper (Cu+2) ABC transporter (periplasm) | ATP [cytosol] + Cu2+ [cytosol] + H2O [cytosol] -> ADP [cytosol] + H+ [cytosol] + Phosphate [cytosol] + Cu2+ [periplasm] | several | 3.6.3.4 | WP_035367132.1 or BLT54_RS20615 | -
FEENTERabcpp: Fe-enterobactin transport via ABC system (periplasm) | ATP [cytosol] + H2O [cytosol] + Fe-enterobactin [periplasm] -> ADP [cytosol] + Fe-enterobactin [cytosol] + H+ [cytosol] + Phosphate [cytosol] | several | 3.6.3.34 | - | -
FEENTERR1: Fe-enterobactin reduction (Fe(III)-unloading) | Flavin adenine dinucleotide reduced + 2 Fe-enterobactin -> 2 Enterochelin + Flavin adenine dinucleotide oxidized + 2 Fe2+ + 2 H+ | cytosol | - | - | -
FE2t3pp: Iron (Fe+2) transport out via proton antiport (periplasm) | Fe2+ [cytosol] + H+ [periplasm] -> H+ [cytosol] + Fe2+ [periplasm] | several | - | BLT54_RS06735 | -
FE2abcpp: Iron (II) transport via ABC system (periplasm) | ATP [cytosol] + H2O [cytosol] + Fe2+ [periplasm] -> ADP [cytosol] + Fe2+ [cytosol] + H+ [cytosol] + Phosphate [cytosol] | several | - | BLT54_RS19535 | -
FE2t2pp: Iron (II) transport in via proton symport (periplasm) | Fe2+ [periplasm] + H+ [periplasm] -> Fe2+ [cytosol] + H+ [cytosol] | several | - | BLT54_RS11700 | -
FE2tpp: Iron (+2) transport in via permease (no H+) | Fe2+ [periplasm] -> Fe2+ [cytosol] | several | - | BLT54_RS17140 | -
FEROpp: Ferroxidase | 4 Fe2+ + 4 H+ + O2 -> 4 Fe3+ + 2 H2O | periplasm | 1.16.3.1 | BLT54_RS17045 or BLT54_RS16920 | -
FE3abcpp: Iron (III) transport via ABC system (periplasm to cytoplasm) | ATP [cytosol] + H2O [cytosol] + Fe3+ [periplasm] -> ADP [cytosol] + Fe3+ [cytosol] + H+ [cytosol] + Phosphate [cytosol] | several | 3.6.3.30 | BLT54_RS00425 and WP_074642500.1 and BLT54_RS14915 | -
FEENTERtex: Enterochelin transport (secretion periplasm) | Enterochelin [periplasm] + H+ [periplasm] -> H+ [cytosol] + Enterochelin [extracellular space] | several | - | BLT54_RS04610 | -
HG2abcpp: Mercury (Hg+2) ABC transporter (periplasm) | ATP [cytosol] + H2O [cytosol] + Hg2+ [cytosol] -> ADP [cytosol] + H+ [cytosol] + Phosphate [cytosol] + Hg2+ [periplasm] | several | - | BLT54_RS20615 | -
HG2t3pp: Mercury (Hg+2) transport out via proton antiport (periplasm) | Hg2+ [cytosol] + H+ [periplasm] -> H+ [cytosol] + Hg2+ [periplasm] | several | - | BLT54_RS06735 | -
MG2tpp: Magnesium (+2) transport in via diffusion | Magnesium [periplasm] -> Magnesium [cytosol] | several | - | BLT54_RS08310 | -
MOBDabcpp: Molybdate transport via ABC system (periplasm) | ATP [cytosol] + H2O [cytosol] + Molybdate [periplasm] -> ADP [cytosol] + H+ [cytosol] + Molybdate [cytosol] + Phosphate [cytosol] | several | 3.6.3.29 | modC and modB and WP_083351926.1 | -
NAt3_2pp: Sodium proton antiporter (H:NA is 2) (periplasm) | Sodium [cytosol] + 2 H+ [periplasm] -> 2 H+ [cytosol] + Sodium [periplasm] | several | - | nhaA or BLT54_RS08355 | -
NAt3pp: Sodium transport out via proton antiport (cytoplasm to periplasm) | Sodium [cytosol] + H+ [periplasm] -> H+ [cytosol] + Sodium [periplasm] | several | - | BLT54_RS00110 or BLT54_RS01775 or BLT54_RS03430 or BLT54_RS18450 | -
NH4tpp: Ammonia reversible transport (periplasm) | Ammonium [periplasm] <-> Ammonium [cytosol] | several | - | BLT54_RS01245 (can also be spontaneous) | -
O2tpp: O2 transport via diffusion (periplasm) | O2 [periplasm] <-> O2 [cytosol] | several | - | none (spontaneous) | -
SALCHS4FEabcpp: Salmochelin S4 Fe III transport via ABC system periplasm | ATP [cytosol] + H2O [cytosol] + Salmochelin-S4-Fe-III [periplasm] -> ADP [cytosol] + H+ [cytosol] + Phosphate [cytosol] + Salmochelin-S4-Fe-III [cytosol] | several | - | - | -
SALCHS4FER1: Salmochelin S4 Fe III reduction Fe III unloading | Flavin adenine dinucleotide reduced + 2 Salmochelin-S4-Fe-III -> Flavin adenine dinucleotide oxidized + 2 Fe2+ + 2 H+ + 2 Salmochelin-S4 | cytosol | - | - | -
SALCHS4tex: Salmochelin S4 transport secretion periplasm | H+ [periplasm] + Salmochelin-S4 [periplasm] -> H+ [cytosol] + Salmochelin-S4 [extracellular space] | several | - | - | -
SO4t2pp: Sulfate transport in via proton symport (periplasm to cytoplasm) | H+ [periplasm] + Sulfate [periplasm] -> H+ [cytosol] + Sulfate [cytosol] | several | - | BLT54_RS15255 | -
SULabcpp: Sulfate transport via ABC system (periplasm) | ATP [cytosol] + H2O [cytosol] + Sulfate [periplasm] -> ADP [cytosol] + H+ [cytosol] + Phosphate [cytosol] + Sulfate [cytosol] | several | 3.6.3.25 | modC and modB and WP_083351926.1 | -
TSULabcpp: Thiosulfate transport via ABC system (periplasm) | ATP [cytosol] + H2O [cytosol] + Thiosulfate [periplasm] -> ADP [cytosol] + H+ [cytosol] + Phosphate [cytosol] + Thiosulfate [cytosol] | several | 3.6.3.25 | - | -
CD2abcpp: Cadmium (Cd+2) ABC transporter (periplasm) | ATP [cytosol] + Cadmium [cytosol] + H2O [cytosol] -> ADP [cytosol] + H+ [cytosol] + Phosphate [cytosol] + Cadmium [periplasm] | several | 3.6.3.46 | BLT54_RS20615 | -
CD2tpp: Cadmium (+2) transport in via permease (no H+) | Cadmium [periplasm] -> Cadmium [cytosol] | several | - | BLT54_RS17140 | -
CD2t3pp: Cadmium (Cd+2) transport out via proton antiport (periplasm) | Cadmium [cytosol] + H+ [periplasm] -> H+ [cytosol] + Cadmium [periplasm] | several | - | BLT54_RS06735 | -
COBALT2abcpp: Cobalt (Co+2) ABC transporter (periplasm) | ATP [cytosol] + Co2+ [cytosol] + H2O [cytosol] -> ADP [cytosol] + H+ [cytosol] + Phosphate [cytosol] + Co2+ [periplasm] | several | - | BLT54_RS20615 | -
COBALT2tpp: Cobalt transport in via permease (no H+) | Co2+ [periplasm] -> Co2+ [cytosol] | several | - | BLT54_RS17140 or BLT54_RS08310 | -
COBALT2t3pp: Cobalt (Co+2) transport out via proton antiport (periplasm) | Co2+ [cytosol] + H+ [periplasm] -> H+ [cytosol] + Co2+ [periplasm] | several | - | BLT54_RS06735 | -
Kt2pp: Potassium transport in via proton symport (periplasm) | H+ [periplasm] + Potassium [periplasm] -> H+ [cytosol] + Potassium [cytosol] | several | - | trkA or (trkA and BLT54_RS05135) | -
Kt3pp: Potassium transport out via proton antiport (periplasm) | Potassium [cytosol] + H+ [periplasm] -> H+ [cytosol] + Potassium [periplasm] | several | - | BLT54_RS00110 or BLT54_RS02795 or BLT54_RS03430 | -
MN2t3pp: Manganese (Mn+2) transport out via proton antiport (periplasm) | Mn2+ [cytosol] + H+ [periplasm] -> H+ [cytosol] + Mn2+ [periplasm] | several | - | BLT54_RS06735 | -
MN2tpp: Manganese transport in via permease (no H+) | Mn2+ [periplasm] -> Mn2+ [cytosol] | several | - | BLT54_RS17140 | -
NI2abcpp: Nickle (Ni+2) ABC transporter (periplasm) | ATP [cytosol] + H2O [cytosol] + Nickel [cytosol] -> ADP [cytosol] + H+ [cytosol] + Phosphate [cytosol] + Nickel [periplasm] | several | 3.6.3.24 | BLT54_RS20615 | -
NI2tpp: Nickel (+2) transport in via permease (no H+) | Nickel [periplasm] -> Nickel [cytosol] | several | - | BLT54_RS08310 | -
NI2t3pp: Nickle (Ni+2) transport out via proton antiport (periplasm) | Nickel [cytosol] + H+ [periplasm] -> H+ [cytosol] + Nickel [periplasm] | several | - | BLT54_RS06735 | -
ZN2abcpp: Zinc (Zn+2) ABC transporter, efflux (periplasm) | ATP [cytosol] + H2O [cytosol] + Zinc [cytosol] -> ADP [cytosol] + H+ [cytosol] + Phosphate [cytosol] + Zinc [periplasm] | several | 3.6.3.5 | BLT54_RS20615 | -
ZN2tpp: Zinc transport in via permease (no H+) | Zinc [periplasm] -> Zinc [cytosol] | several | - | BLT54_RS17140 | -
ZN2t3pp: Zinc (Zn+2) transport out via proton antiport (periplasm) | Zinc [cytosol] + H+ [periplasm] -> H+ [cytosol] + Zinc [periplasm] | several | - | BLT54_RS06735 | -
ZNabcpp: Zinc (Zn+2) transport via ABC system (periplasm) | ATP [cytosol] + H2O [cytosol] + Zinc [periplasm] -> ADP [cytosol] + H+ [cytosol] + Phosphate [cytosol] + Zinc [cytosol] | several | 3.6.3.5 | BLT54_RS10900 and BLT54_RS10910 and WP_074644991.1 | -